Organism: Zea mays
Source: MapMan bin assignment (PLAZA 5.0)

Genes assigned to this bin (2):
- LOC100383756 (Protein arginine N-methyltransferase 1.5)
- LOC100273548 (uncharacterized LOC100273548)

MapMan bin: External stimuli response > drought > stomatal closure signalling > histone methylase (CAU1/PRMT5)
Identifier: 26.5.1.1
Parent bin: External stimuli response > drought > stomatal closure signalling
